Organism: Mus musculus (translated from human by orthology)

Regulation collected from pathway and interaction resources:
Binding partners, no direction known: Btf3 [HINT, InnateDB, IntAct; PMID 33961781, 25416956]; Btf3l4 [HuRI, IntAct; PMID 25416956, 32296183]; Cchcr1 [HuRI, IntAct; PMID 25416956, 32296183]; Cdr2 [HuRI, IntAct; PMID 25416956, 31515488, 32296183]; Cep44 [HuRI, IntAct; PMID 25416956, 32296183]; Dtnb [HuRI, IntAct; PMID 25416956, 31515488]; Gorasp2 [HuRI, IntAct; PMID 25416956, 29892012, 32296183]; Haus3 [HuRI, IntAct; PMID 25416956, 32296183]; Hypk [HuRI, IntAct; PMID 25416956, 32296183]; Ikbkg [HPRD, InnateDB, NetPath, SPIKE, Wang; PMID 14743216, 17145710]; Kank2 [HuRI, IntAct; PMID 25416956, 32296183]; Krt15 [HuRI, IntAct; PMID 25416956, 32296183]; Krt20 [HuRI, IntAct; PMID 25416956, 32296183]; Krt27 [HINT, HuRI, IntAct; PMID 33961781, 32296183]; Krt31 [HINT, HuRI, IntAct; PMID 33961781, 25416956, 32296183]; Krt33a [HINT, HuRI, IntAct; PMID 33961781, 25416956, 32296183]; Krt33b [HINT, HuRI, IntAct; PMID 33961781, 25416956, 32296183]; Krt34 [HINT, HuRI, IntAct; PMID 33961781, 25416956, 32296183]; Krt40 [HINT, HuRI, IntAct; PMID 33961781, 25416956, 32296183]; Med4 [HINT, HuRI, IntAct; PMID 25281560, 33961781, 25416956, 32296183]; Mis18a [HINT, HuRI, IntAct; PMID 33961781, 32296183]; Nmi [HuRI, IntAct; PMID 25416956, 32296183]; Nsmce2 [HuRI, IntAct; PMID 25416956, 32296183]; Nup62 [HuRI, IntAct; PMID 25416956, 32296183]; Rint1 [HuRI, IntAct; PMID 25416956, 32296183]; Tbk1 [HINT, InnateDB, IntAct; PMID 21903422, 32707033, 33961781]; Tcl1a [HINT, HuRI, IntAct; PMID 33961781, 25416956, 32296183]; Tfip11 [HuRI, IntAct; PMID 25416956, 31515488, 32296183]; Tnip1 [HuRI, IntAct; PMID 25416956, 32296183]; Txlnb [HINT, HuRI, InnateDB, IntAct; PMID 21903422, 33961781, 25416956, 32296183]
Binding partners, no direction known: Ushbp1 [HuRI, IntAct; PMID 25416956, 32296183]; Vps52 [HINT, HuRI, IntAct; PMID 33961781, 25416956, 32296183]; Washc3 [HuRI, IntAct; PMID 25416956, 31515488, 32296183]

Target: Txlna
Identifier: Q6PAM1
Protein name: Alpha-taxilin